D-xylose degradation in Aspergillus aculeatus ATCC 16872

Class: Carbohydrate metabolism. Proteins placed by automatic annotation (unreviewed entries).

Member: D-xylose reductase (NADH) (EC 1.1.1.430); D-xylose reductase [NAD(P)H] (EC 1.1.1.307); D-xylose reductase (NADPH) (EC 1.1.1.431). Genes: ASPACDRAFT_77840 (A0A1L9WXR4)
  xylitol + NAD(+) = D-xylose + NADH + H(+) [RHEA:27441]
  xylitol + NADP(+) = D-xylose + NADPH + H(+) [RHEA:27445]
